Propanoate degradation in Nonomuraea diastatica

Class: Organic acid metabolism. Proteins placed by automatic annotation (unreviewed entries).

Member: aconitate hydratase (EC 4.2.1.3). Genes: acnA (E1294_49870, A0A4R4VH27)
  citrate = D-threo-isocitrate [RHEA:10336]
Member: 3-isopropylmalate dehydratase (EC 4.2.1.33). Genes: leuC (E1294_00230, A0A4R4X7S0)
  (2R,3S)-3-isopropylmalate = (2S)-2-isopropylmalate [RHEA:32287]
